# Protein translocation > peroxisome > importomer translocation system > receptor polyubiquitination system > component Pex2

Organism: Arabidopsis thaliana
Source: MapMan bin assignment (MapMan store resource 532)

Genes assigned to this bin (1):
- TED3 (Pex2/Pex12 N-terminal domain-containing protein / zinc finger (C3HC4-type RING finger) family protein)

Identifier: 23.4.1.4.1
Parent bin: Protein translocation > peroxisome > importomer translocation system > receptor polyubiquitination system
